A KEGG organism pathway
Organism: Sideroxyarcus emersonii (Prokaryotes > Bacteria > Betaproteobacteria > Sideroxyarcus)
Projected from a reference pathway through KEGG orthologs, so not all of it need apply to this organism.

[Reaction sequence 1]
(1) Malonyl-[acyl-carrier protein] => Malonyl-[acp] methyl ester. S-Adenosyl-L-methionine + Malonyl-[acyl-carrier protein] <=> S-Adenosyl-L-homocysteine + Malonyl-[acp] methyl ester (R09543, EC 2.1.1.197). Catalysed by malonyl-CoA O-methyltransferase: MIZ01_2358.
(2) Malonyl-[acp] methyl ester => 3-Ketoglutaryl-[acp] methyl ester. Malonyl-[acp] methyl ester + Malonyl-[acyl-carrier protein] <=> 3-Ketoglutaryl-[acp] methyl ester + CO2 + Acyl-carrier protein (R10115, EC 2.3.1.179, 2.3.1.41). Catalysed by 3-oxoacyl-[acyl-carrier-protein] synthase I: MIZ01_0257, MIZ01_0263; 3-oxoacyl-[acyl-carrier-protein] synthase II: MIZ01_1377.
(3) 3-Ketoglutaryl-[acp] methyl ester => 3-Hydroxyglutaryl-[acp] methyl ester. 3-Ketoglutaryl-[acp] methyl ester + NADPH + H+ <=> 3-Hydroxyglutaryl-[acp] methyl ester + NADP+ (R10116, EC 1.1.1.100). Catalysed by 3-oxoacyl-[acyl-carrier protein] reductase: MIZ01_0260, MIZ01_1375.
(4) 3-Hydroxyglutaryl-[acp] methyl ester => Enoylglutaryl-[acp] methyl ester. 3-Hydroxyglutaryl-[acp] methyl ester <=> Enoylglutaryl-[acp] methyl ester + H2O (R10117, EC 4.2.1.59). Catalysed by 3-hydroxyacyl-[acyl-carrier-protein] dehydratase: MIZ01_1432.
(5) Enoylglutaryl-[acp] methyl ester => Glutaryl-[acp] methyl ester. Enoylglutaryl-[acp] methyl ester + NADPH + H+ <=> Glutaryl-[acp] methyl ester + NADP+ (R10118, EC 1.3.1.10). Catalysed by enoyl-[acyl-carrier protein] reductase I: MIZ01_1564.
(6) Glutaryl-[acp] methyl ester => 3-Ketopimeloyl-[acp] methyl ester. Glutaryl-[acp] methyl ester + Malonyl-[acyl-carrier protein] <=> 3-Ketopimeloyl-[acp] methyl ester + CO2 + Acyl-carrier protein (R10119, EC 2.3.1.179, 2.3.1.41). Catalysed by 3-oxoacyl-[acyl-carrier-protein] synthase I: MIZ01_0257, MIZ01_0263; 3-oxoacyl-[acyl-carrier-protein] synthase II: MIZ01_1377.
(7) 3-Ketopimeloyl-[acp] methyl ester => 3-Hydroxypimeloyl-[acp] methyl ester. 3-Ketopimeloyl-[acp] methyl ester + NADPH + H+ <=> 3-Hydroxypimeloyl-[acp] methyl ester + NADP+ (R10120, EC 1.1.1.100). Catalysed by 3-oxoacyl-[acyl-carrier protein] reductase: MIZ01_0260, MIZ01_1375.
(8) 3-Hydroxypimeloyl-[acp] methyl ester => Enoylpimeloyl-[acp] methyl ester. 3-Hydroxypimeloyl-[acp] methyl ester <=> Enoylpimeloyl-[acp] methyl ester + H2O (R10121, EC 4.2.1.59). Catalysed by 3-hydroxyacyl-[acyl-carrier-protein] dehydratase: MIZ01_1432.
(9) Enoylpimeloyl-[acp] methyl ester => Pimeloyl-[acyl-carrier protein] methyl ester. Enoylpimeloyl-[acp] methyl ester + NADPH + H+ <=> Pimeloyl-[acyl-carrier protein] methyl ester + NADP+ (R10122, EC 1.3.1.10). Catalysed by enoyl-[acyl-carrier protein] reductase I: MIZ01_1564.
(10) Pimeloyl-[acyl-carrier protein] methyl ester => Pimeloyl-[acyl-carrier protein]. Pimeloyl-[acyl-carrier protein] methyl ester + H2O <=> Pimeloyl-[acyl-carrier protein] + Methanol (R09725, EC 3.1.1.85). Catalysed by pimeloyl-[acyl-carrier protein] methyl ester esterase: MIZ01_2359.

[Reaction sequence 2]
(1) Pimeloyl-[acyl-carrier protein] => 8-Amino-7-oxononanoate. Pimeloyl-[acyl-carrier protein] + L-Alanine <=> 8-Amino-7-oxononanoate + Acyl-carrier protein + CO2 (R10124, EC 2.3.1.47). Catalysed by 8-amino-7-oxononanoate synthase: MIZ01_2360.
(2) New starting compound: Pimeloyl-CoA => 8-Amino-7-oxononanoate. Pimeloyl-CoA + L-Alanine <=> 8-Amino-7-oxononanoate + CoA + CO2 (R03210, EC 2.3.1.47). Catalysed by 8-amino-7-oxononanoate synthase: MIZ01_2360.
(3) 8-Amino-7-oxononanoate => 7,8-Diaminononanoate. S-Adenosyl-L-methionine + 8-Amino-7-oxononanoate <=> S-Adenosyl-4-methylthio-2-oxobutanoate + 7,8-Diaminononanoate (R03231, EC 2.6.1.62). Catalysed by adenosylmethionine---8-amino-7-oxononanoate aminotransferase: MIZ01_0147.
(4) 7,8-Diaminononanoate => Dethiobiotin. ATP + 7,8-Diaminononanoate + CO2 <=> ADP + Orthophosphate + Dethiobiotin (R03182, EC 6.3.3.3). Catalysed by dethiobiotin synthetase: MIZ01_2357.
(5) Dethiobiotin => Biotin. Dethiobiotin + Sulfur donor + 2 S-Adenosyl-L-methionine + 2 e- + 2 H+ <=> Biotin + 2 L-Methionine + 2 5'-Deoxyadenosine (R01078, EC 2.8.1.6). Catalysed by biotin synthase: MIZ01_2361.

[Further reactions]
  8-Amino-7-(carboxyamino)nonanoate => Dethiobiotin. 8-Amino-7-(carboxyamino)nonanoate + ATP <=> Dethiobiotin + ADP + Orthophosphate (R12934, EC 6.3.3.3). Catalysed by dethiobiotin synthetase: MIZ01_2357.
  Biotin => Biotinyl-5'-AMP. ATP + Biotin <=> Diphosphate + Biotinyl-5'-AMP (R01074, EC 6.3.4.15). Catalysed by BirA family transcriptional regulator, biotin operon repressor / biotin---[acetyl-CoA-carboxylase] ligase: MIZ01_0351.
  Biotinyl-5'-AMP => Holo-[carboxylase]. Biotinyl-5'-AMP + Apo-[carboxylase] <=> AMP + Holo-[carboxylase] (R05145, EC 6.3.4.15). Catalysed by BirA family transcriptional regulator, biotin operon repressor / biotin---[acetyl-CoA-carboxylase] ligase: MIZ01_0351.

[Compounds on the reference map, across all species]
L-Lysine; Urea; Biotin; 7,8-Diaminononanoate; Pimeloyl-CoA; 8-Amino-7-oxononanoate; Malonyl-[acyl-carrier protein]; Biotinyl-CoA; Dethiobiotin; Pimelate; Biocytin; Biotinyl-5'-AMP; Holo-[carboxylase]; Malonyl-[acp] methyl ester; Pimeloyl-[acyl-carrier protein]; Pimeloyl-[acyl-carrier protein] methyl ester; 3-Ketoglutaryl-[acp] methyl ester; 3-Hydroxyglutaryl-[acp] methyl ester; Enoylglutaryl-[acp] methyl ester; Glutaryl-[acp] methyl ester; 3-Ketopimeloyl-[acp] methyl ester; 3-Hydroxypimeloyl-[acp] methyl ester; Enoylpimeloyl-[acp] methyl ester; Bisnorbiotin; Tetranorbiotin; Biotin sulfoxide; Biotin sulfone; Long-chain acyl-[acyl-carrier protein]; 8-Amino-7-(carboxyamino)nonanoate

The pathway described above: Biotin metabolism - Sideroxyarcus emersonii
KEGG pathway seme00780
Class: Metabolism > Metabolism of cofactors and vitamins

Biotin (vitamin H or vitamin B7) is the essential cofactor of biotin-dependent carboxylases, such as pyruvate carboxylase and acetyl-CoA carboxylase. Mammals cannot synthesize biotin, while in bacteria, fungi, and plants it is synthesized from pimelate thioester through different pathways. In E. coli and many organisms, pimelate thioester is derived from malonyl-ACP. The pathway starts with the methylation to malonyl-ACP methyl ester, followed by the fatty acid chain elongation cycle to form pimeloyl-ACP methyl ester, which is then demethylated to form pimeloyl-ACP. Pimeloyl-ACP is converted to biotin through the final four steps in the biotin bicyclic ring assembly, which are conserved among biotin-producing organisms. In B. subtilis, biotin is derived from pimeloyl-ACP formed by oxidative cleavage of long-chain acyl-ACPs. Some bacteria synthesize biotin from pimeloyl-CoA derived from pimelate. Biotin is covalently attached to biotin-dependent carboxylase by biotin protein ligase, also known as holocarboxylase synthase in mammals, to form an active holocarboxylase. After degradation of the biotinylated carboxylase into biocytin, it is further degraded by biotinidase to release free biotin, which is recycled in holocarboxylase synthesis. Biotin is catabolized by beta-oxidation of the valeric acid side chain or oxidation of sulfur in the heterocyclic ring.

[Modules complete in this genome]
  Biotin biosynthesis, pimeloyl-ACP/CoA => biotin (M00123)
  Pimeloyl-ACP biosynthesis, BioC-BioH pathway, malonyl-ACP => pimeloyl-ACP (M00572)

[Related pathways]
  Fatty acid biosynthesis; Lysine degradation
